Organism: Vreelandella nigrificans. Proteins placed by automatic annotation (unreviewed entries).

Sub-pathway: phosphatidylglycerol from CDP-diacylglycerol
Step 2 of 2: phosphatidylglycerophosphatase (EC 3.1.3.27). Genes: CPA45_18290 (A0A2A4HG34), CPA45_17325 (A0A2A4HK36)
  a 1,2-diacyl-sn-glycero-3-phospho-(1'-sn-glycero-3'-phosphate) + H2O = a 1,2-diacyl-sn-glycero-3-phospho-(1'-sn-glycerol) + phosphate [RHEA:33751]

Pathway: phosphatidylglycerol biosynthesis (phospholipid metabolism) in Vreelandella nigrificans.
